AMP biosynthesis via de novo pathway in Constantimarinum furrinae

Class: Purine metabolism. Proteins placed by automatic annotation (unreviewed entries).

Sub-pathway: AMP from IMP
Step 1 of 2: adenylosuccinate synthase (EC 6.3.4.4). Genes: purA (ALE3EI_1828, A0A7G8PVL0)
  IMP + L-aspartate + GTP = N(6)-(1,2-dicarboxyethyl)-AMP + GDP + phosphate + 2 H(+) [RHEA:15753]
Step 2 of 2: adenylosuccinate lyase (EC 4.3.2.2). Genes: ALE3EI_1987 (A0A7G8PW18)
  (2S)-2-[5-amino-1-(5-phospho-beta-D-ribosyl)imidazole-4-carboxamido]succinate = 5-amino-1-(5-phospho-beta-D-ribosyl)imidazole-4-carboxamide + fumarate [RHEA:23920]
  N(6)-(1,2-dicarboxyethyl)-AMP = fumarate + AMP [RHEA:16853]
